MapMan bin: Protein homeostasis > ubiquitin-proteasome system > ubiquitin-fold protein conjugation > ubiquitin conjugation (ubiquitylation) > polyubiquitination > Ubc13-Uev1 conjugating E2 complex > component Uev1
Species: Hordeum vulgare
Database: MapMan bin assignment (PLAZA 5.0)
Identifier: 19.2.2.1.5.1.2
Parent bin: Protein homeostasis > ubiquitin-proteasome system > ubiquitin-fold protein conjugation > ubiquitin conjugation (ubiquitylation) > polyubiquitination > Ubc13-Uev1 conjugating E2 complex

Genes assigned to this bin (3):
- Horvu_MOREX_4H01G046900
- Horvu_MOREX_5H01G300200
- Horvu_MOREX_5H01G078500
